Glycogen biosynthesis in Cellulomonas fimi ATCC 484

Class: Glycan biosynthesis. Proteins placed by automatic annotation (unreviewed entries).

Member: glucose-1-phosphate adenylyltransferase (EC 2.7.7.27). Genes: glgC (Celf_1718, F4H8G9)
  alpha-D-glucose 1-phosphate + ATP + H(+) = ADP-alpha-D-glucose + diphosphate [RHEA:12120]
Member: maltokinase (EC 2.7.1.175). Genes: Celf_2763 (F4H7C6)
  D-maltose + ATP = alpha-maltose 1-phosphate + ADP + H(+) [RHEA:31915]
Other members. Genes: glgB (Celf_2772, F4H7D5)
